Paracoccus mutanolyticus RSP-02

Carbohydrate-active enzymes of this genome, by CAZy family (locus or protein name [GenBank protein]).
Taxonomy ID: 1499308
Lineage: cellular organisms; Bacteria; Pseudomonadati; Pseudomonadota; Alphaproteobacteria; Rhodobacterales; Paracoccaceae; Paracoccus
Glycoside Hydrolases (GH) in 15 proteins; GlycosylTransferases (GT) in 23 proteins; Carbohydrate Esterases (CE) in 3 proteins; Carbohydrate-Binding Modules (CBM) in 3 proteins

GH1
  DPM13_07380 (fragment) [AWX93029.1]
GH13
  DPM13_13260 (fragment) [AWX93699.1]
GH23
  DPM13_05895 [AWX92858.1]
  DPM13_09040 [AWX93227.1]
  DPM13_03960 [AWX92640.1]
  DPM13_11720 [AWX94475.1]
GH24
  DPM13_16935 (fragment) [AWX94060.1]
GH25
  DPM13_13005 [AWX93669.1]
GH33
  DPM13_18670 [AWX94242.1]
GH108
  DPM13_16760 [AWX94042.1]
GH186
  DPM13_19285 [AWX94311.1]
GHnc
  DPM13_07490 [AWX93044.1]
  DPM13_13575 [AWX93730.1]
GT2
  DPM13_10525 [AWX93380.1]
  DPM13_05710 [AWX92834.1]
  DPM13_14510 [AWX93841.1]
  DPM13_05595 [AWX92823.1]
  DPM13_19280 [AWX94310.1]
  DPM13_05705 [AWX92833.1]
GT4
  DPM13_07345 (fragment) [AWX93022.1]
  DPM13_07360 (fragment) [AWX93025.1]
  DPM13_05725 [AWX92837.1]
  DPM13_07555 [AWX93053.1]
  DPM13_00245 [AWX94334.1]
  DPM13_07375 [AWX93028.1]
  DPM13_10540 [AWX93383.1]
GT5
  DPM13_11925 [AWX93560.1]
GT8
  DPM13_07720 [AWX93075.1]
  DPM13_08235 [AWX93146.1]
GT14
  DPM13_03330 [AWX92590.1]
GT51
  DPM13_01855 [AWX92403.1]
GT119
  DPM13_01665 [AWX92384.1]
GTnc
  DPM13_11775 [AWX93540.1]
  DPM13_10545 [AWX93384.1]
  DPM13_07340 [AWX93021.1]
  DPM13_05765 [AWX92841.1]
CE2
  DPM13_18175 [AWX94554.1]
CE4
  DPM13_18325 [AWX94208.1]
CE11
  DPM13_02465 [AWX92479.1]
CBM48+GH13
  DPM13_13265 (fragment) [AWX93700.1]
  DPM13_11935 [AWX93562.1]
CBM50
  DPM13_05230 [AWX92782.1]